# Valine, leucine and isoleucine biosynthesis - Staphylococcus taiwanensis
KEGG pathway stas00290
Organism: Staphylococcus taiwanensis (Prokaryotes > Bacteria > Bacilli > Staphylococcus)
Genes are placed on KEGG's reference pathway by orthology. The organism may not use every step.
Class: Metabolism > Amino acid metabolism

Valine/isoleucine biosynthesis, pyruvate => valine / 2-oxobutanoate => isoleucine (module M00019, complete in this genome)
Step 1: Pyruvate => (S)-2-Acetolactate. (S)-2-Acetolactate + CO2 <=> 2 Pyruvate (R00226, EC 2.2.1.6). Catalysed by acetolactate synthase I/II/III large subunit: alsS (HYI43_02115), ilvB (HYI43_04670); acetolactate synthase I/III small subunit: HYI43_04665.
Step 2: (S)-2-Acetolactate <=> 3-Hydroxy-3-methyl-2-oxobutanoic acid (R05071, EC 1.1.1.86). Catalysed by ketol-acid reductoisomerase: ilvC (HYI43_04660).
Step 3: 3-Hydroxy-3-methyl-2-oxobutanoic acid <=> (R)-2,3-Dihydroxy-3-methylbutanoate. (R)-2,3-Dihydroxy-3-methylbutanoate + NADP+ <=> 3-Hydroxy-3-methyl-2-oxobutanoic acid + NADPH + H+ (R04440, EC 1.1.1.86). Catalysed by ketol-acid reductoisomerase: ilvC.
  Alternative to steps 2-3: (S)-2-Acetolactate => (R)-2,3-Dihydroxy-3-methylbutanoate. (R)-2,3-Dihydroxy-3-methylbutanoate + NADP+ <=> (S)-2-Acetolactate + NADPH + H+ (R04439, EC 1.1.1.86). Catalysed by ketol-acid reductoisomerase: ilvC.
Step 4: (R)-2,3-Dihydroxy-3-methylbutanoate => 3-Methyl-2-oxobutanoic acid. (R)-2,3-Dihydroxy-3-methylbutanoate <=> 3-Methyl-2-oxobutanoic acid + H2O (R04441, EC 4.2.1.9). Catalysed by dihydroxy-acid dehydratase: ilvD (HYI43_04675).
Step 5: 3-Methyl-2-oxobutanoic acid => L-Valine. L-Valine + 2-Oxoglutarate <=> 3-Methyl-2-oxobutanoic acid + L-Glutamate (R01214, EC 2.6.1.42). Catalysed by branched-chain amino acid aminotransferase: HYI43_10980.
Step 6: New starting compound: 2-Oxobutanoate => (S)-2-Aceto-2-hydroxybutanoate. Pyruvate + 2-Oxobutanoate <=> (S)-2-Aceto-2-hydroxybutanoate + CO2 (R08648, EC 2.2.1.6). Catalysed by acetolactate synthase I/II/III large subunit: alsS, ilvB; acetolactate synthase I/III small subunit: HYI43_04665.
Step 7: (S)-2-Aceto-2-hydroxybutanoate <=> (R)-3-Hydroxy-3-methyl-2-oxopentanoate (R05069, EC 1.1.1.86). Catalysed by ketol-acid reductoisomerase: ilvC.
Step 8: (R)-3-Hydroxy-3-methyl-2-oxopentanoate <=> (R)-2,3-Dihydroxy-3-methylpentanoate. (R)-2,3-Dihydroxy-3-methylpentanoate + NADP+ <=> (R)-3-Hydroxy-3-methyl-2-oxopentanoate + NADPH + H+ (R05068, EC 1.1.1.86). Catalysed by ketol-acid reductoisomerase: ilvC.
Step 9: (R)-2,3-Dihydroxy-3-methylpentanoate => (S)-3-Methyl-2-oxopentanoic acid. (R)-2,3-Dihydroxy-3-methylpentanoate <=> (S)-3-Methyl-2-oxopentanoic acid + H2O (R05070, EC 4.2.1.9). Catalysed by dihydroxy-acid dehydratase: ilvD.
Step 10: (S)-3-Methyl-2-oxopentanoic acid => L-Isoleucine. L-Isoleucine + 2-Oxoglutarate <=> (S)-3-Methyl-2-oxopentanoic acid + L-Glutamate (R02199, EC 2.6.1.42). Catalysed by branched-chain amino acid aminotransferase: HYI43_10980.

Leucine biosynthesis, 2-oxoisovalerate => 2-oxoisocaproate (module M00432, complete in this genome)
Step 1: 3-Methyl-2-oxobutanoic acid + Acetyl-CoA => alpha-Isopropylmalate. alpha-Isopropylmalate + CoA <=> Acetyl-CoA + 3-Methyl-2-oxobutanoic acid + H2O (R01213, EC 2.3.3.13). Catalysed by 2-isopropylmalate synthase: HYI43_04655.
Step 2: alpha-Isopropylmalate <=> (2R,3S)-3-Isopropylmalate. alpha-Isopropylmalate <=> 2-Isopropylmaleate + H2O (R03968, EC 4.2.1.33). Catalysed by 3-isopropylmalate/(R)-2-methylmalate dehydratase large subunit: leuC (HYI43_04645); 3-isopropylmalate/(R)-2-methylmalate dehydratase small subunit: leuD (HYI43_04640). Then: (2R,3S)-3-Isopropylmalate <=> 2-Isopropylmaleate + H2O (R04001, EC 4.2.1.33). Catalysed by 3-isopropylmalate/(R)-2-methylmalate dehydratase large subunit: leuC; 3-isopropylmalate/(R)-2-methylmalate dehydratase small subunit: leuD.
Step 3: (2R,3S)-3-Isopropylmalate => 4-Methyl-2-oxopentanoate. (2R,3S)-3-Isopropylmalate + NAD+ <=> (2S)-2-Isopropyl-3-oxosuccinate + NADH + H+ (R04426, EC 1.1.1.85). Catalysed by 3-isopropylmalate dehydrogenase: leuB (HYI43_04650). Then: 4-Methyl-2-oxopentanoate + CO2 <=> (2S)-2-Isopropyl-3-oxosuccinate (R01652). Non-enzymatic.

Isoleucine biosynthesis, pyruvate => 2-oxobutanoate (module M00535, partly present)
Step 1: Pyruvate => (R)-2-Methylmalate. Reaction R07399. No gene is listed for this step.
Step 2: (R)-2-Methylmalate => 2-Methylmaleate. (R)-2-Methylmalate <=> 2-Methylmaleate + H2O (R03896, EC 4.2.1.35). Catalysed by 3-isopropylmalate/(R)-2-methylmalate dehydratase large subunit: leuC; 3-isopropylmalate/(R)-2-methylmalate dehydratase small subunit: leuD.
Step 3: 2-Methylmaleate => D-erythro-3-Methylmalate. 2-Methylmaleate + H2O <=> D-erythro-3-Methylmalate (R03898, EC 4.2.1.35). Catalysed by 3-isopropylmalate/(R)-2-methylmalate dehydratase large subunit: leuC; 3-isopropylmalate/(R)-2-methylmalate dehydratase small subunit: leuD.
Step 4: D-erythro-3-Methylmalate => 2-Oxobutanoate. 2-Oxobutanoate + CO2 + NADH + H+ <=> D-erythro-3-Methylmalate + NAD+ (R00994, EC 1.1.1.85). Catalysed by 3-isopropylmalate dehydrogenase: leuB.

Further reactions
  L-Threonine => 2-Oxobutanoate. L-Threonine <=> 2-Oxobutanoate + Ammonia (R00996, EC 4.3.1.19). Catalysed by threonine dehydratase: ilvA (HYI43_04635).
  L-Leucine <=> 4-Methyl-2-oxopentanoate. L-Leucine + 2-Oxoglutarate <=> 4-Methyl-2-oxopentanoate + L-Glutamate (R01090, EC 2.6.1.42). Catalysed by branched-chain amino acid aminotransferase: HYI43_10980.

Modules complete in this genome
  Valine/isoleucine biosynthesis, pyruvate => valine / 2-oxobutanoate => isoleucine (M00019)
  Isoleucine biosynthesis, threonine => 2-oxobutanoate => isoleucine (M00570)
  Leucine biosynthesis, 2-oxoisovalerate => 2-oxoisocaproate (M00432)
